Organism: Micromonospora craniellae. Proteins placed by automatic annotation (unreviewed entries).

Member: phosphoenolpyruvate carboxykinase (GTP) (EC 4.1.1.32). Genes: pckG (D0Q02_24770, A0A372FU10)
  oxaloacetate + GTP = phosphoenolpyruvate + GDP + CO2 [RHEA:10388]
Member: fructose-bisphosphatase (EC 3.1.3.11). Genes: glpX (D0Q02_24710, A0A372FTD9)
  beta-D-fructose 1,6-bisphosphate + H2O = beta-D-fructose 6-phosphate + phosphate [RHEA:11064]
Member: glucose-6-phosphate isomerase (EC 5.3.1.9). Genes: pgi (D0Q02_16350, A0A372FXF3)
  alpha-D-glucose 6-phosphate = beta-D-fructose 6-phosphate [RHEA:11816]
Member: triose-phosphate isomerase (EC 5.3.1.1). Genes: tpiA (D0Q02_07085, A0A372G2M1)
  D-glyceraldehyde 3-phosphate = dihydroxyacetone phosphate [RHEA:18585]

Pathway: gluconeogenesis (carbohydrate biosynthesis) in Micromonospora craniellae.
